Clusters of the STRING functional association network
Organism: Niallia circulans

Prenyltransferase activity, and Polyprenyl synthetase: KLV28333.1, hepT, KLV25924.1, KLV22522.1, KLV22523.1, KLV22525.1, KLV22526.1
Aerobic electron transport chain, and Cysteine transport: KLV27494.1, cydB, CydD, CydC, KLV16964.1, KLV16965.1, CydD-2, KLV16967.1
Isoprene biosynthesis, and Menaquinone biosynthesis: dxr, menA, dxs, ispG, ispH, KLV26400.1, KLV24104.1, ispF, ipk, KLV21815.1, menB, KLV21805.1, KLV21806.1, KLV21807.1
Isoprene biosynthesis: dxr, dxs, ispG, ispH, KLV24104.1, ispF, ipk
Large ribosomal subunit rRNA binding, and Translation regulation: rplK, rplA, rplJ, rplL, rplM
Menaquinone biosynthesis: KLV21815.1, menB, KLV21805.1, KLV21806.1, KLV21807.1
Mixed, incl. Base-excision repair, and Metal binding domain of Ada: KLV28410.1, KLV28471.1, nth, KLV27929.1, ku, KLV27715.1, KLV27521.1, KLV27668.1, KLV27669.1, KLV27727.1, KLV27670.1, nfo, cshB, KLV27011.1, KLV26730.1, KLV26493.1, KLV25533.1, xth, KLV21671.1, KLV21672.1, KLV21673.1, KLV21719.1, KLV21674.1, KLV21675.1
Mixed, incl. DNA dealkylation, and Metal binding domain of Ada: KLV28410.1, KLV28471.1, nth, KLV27929.1, ku, KLV27668.1, KLV27669.1, KLV27727.1, KLV27670.1, nfo, cshB, KLV27011.1, KLV26730.1, KLV26493.1, KLV25533.1, xth, KLV21719.1
Mixed, incl. Base-excision repair, and DNA ligase (ATP) activity: KLV28410.1, KLV28471.1, nth, KLV27929.1, ku, nfo, cshB, KLV26730.1, KLV26493.1, xth, KLV21719.1
DNA ligase (ATP) activity, and Double-strand break repair: KLV28410.1, KLV27929.1, ku, KLV26493.1, KLV21719.1
Metal binding domain of Ada, and DNA dealkylation: KLV27668.1, KLV27669.1, KLV27727.1, KLV27670.1, KLV25533.1
Mixed, incl. Mutator protein: KLV21671.1, KLV21672.1, KLV21673.1, KLV21674.1, KLV21675.1
Mixed, incl. Rhodanese Homology Domain, and Mtb iron assimilation by chelation: KLV27771.1, KLV27922.1, KLV28124.1, KLV27384.1, KLV26865.1, KLV26867.1, KLV26868.1, KLV27015.1, KLV26782.1, KLV26783.1, KLV26000.1, KLV26076.1, KLV26001.1, KLV25618.1, KLV25619.1, KLV25524.1, KLV24757.1, KLV24758.1, KLV23266.1, KLV21803.1, KLV21724.1, KLV21687.1, KLV21688.1, KLV21689.1, KLV21690.1, KLV21691.1, KLV21692.1, KLV21693.1, KLV21694.1, KLV21695.1, KLV21696.1, KLV21697.1, KLV21698.1, KLV21699.1, KLV21704.1, KLV21705.1, KLV21706.1, KLV21707.1, KLV21708.1, KLV21709.1, KLV21710.1, KLV21711.1, KLV21712.1, KLV21713.1, KLV21714.1, KLV21715.1, KLV21716.1, KLV21558.1, KLV14497.1, KLV14092.1, KLV13938.1
Mixed, incl. Rhodanese Homology Domain, and Mtb iron assimilation by chelation: KLV27771.1, KLV27922.1, KLV28124.1, KLV27384.1, KLV26865.1, KLV26867.1, KLV26868.1, KLV27015.1, KLV26782.1, KLV26783.1, KLV26000.1, KLV26076.1, KLV26001.1, KLV25618.1, KLV25619.1, KLV25524.1, KLV24757.1, KLV24758.1, KLV23266.1, KLV21803.1, KLV21724.1, KLV21687.1, KLV21688.1, KLV21689.1, KLV21690.1, KLV21691.1, KLV21692.1, KLV21693.1, KLV21694.1, KLV21695.1, KLV21696.1, KLV21697.1, KLV21698.1, KLV21699.1, KLV21704.1, KLV21705.1, KLV21706.1, KLV21707.1, KLV21708.1, KLV21709.1, KLV21710.1, KLV14497.1, KLV14092.1, KLV13938.1
Mixed, incl. Rhodanese Homology Domain, and DsrE/DsrF-like family: KLV27771.1, KLV27922.1, KLV28124.1, KLV27384.1, KLV26865.1, KLV26867.1, KLV26868.1, KLV27015.1, KLV25524.1, KLV23266.1, KLV21803.1, KLV21724.1, KLV21687.1, KLV21688.1, KLV21689.1, KLV21690.1, KLV21691.1, KLV21692.1, KLV21693.1, KLV21694.1, KLV21695.1, KLV21696.1, KLV21697.1, KLV21698.1, KLV21699.1, KLV21704.1, KLV21705.1, KLV21706.1, KLV21707.1, KLV21708.1, KLV21709.1, KLV21710.1, KLV14497.1, KLV14092.1, KLV13938.1
Mixed, incl. Rhodanese Homology Domain, and Sulfur carrier activity: KLV21724.1, KLV21687.1, KLV21688.1, KLV21689.1, KLV21690.1, KLV21691.1, KLV21692.1, KLV21693.1, KLV21694.1, KLV21695.1, KLV21696.1, KLV21698.1, KLV21699.1, KLV21704.1, KLV21705.1, KLV21706.1, KLV21707.1, KLV21708.1, KLV21709.1, KLV21710.1
Mixed, incl. Rhodanese Homology Domain, and DsrEFH-like: KLV21724.1, KLV21687.1, KLV21688.1, KLV21689.1, KLV21690.1, KLV21691.1, KLV21692.1, KLV21693.1, KLV21694.1, KLV21695.1, KLV21696.1
Mixed, incl. DsrEFH-like, and Glutaredoxin: KLV21689.1, KLV21690.1, KLV21691.1, KLV21692.1, KLV21693.1, KLV21694.1
Sulfurtransferase TusA, and DsrE/DsrF/DrsH-like family: KLV21704.1, KLV21705.1, KLV21706.1, KLV21708.1, KLV21709.1
Pyridine nucleotide-disulphide oxidoreductase, dimerisation domain, and DsrE/DsrF-like family: KLV27771.1, KLV27922.1, KLV26865.1, KLV26867.1, KLV26868.1, KLV27015.1, KLV25524.1, KLV23266.1, KLV21697.1, KLV14497.1, KLV14092.1, KLV13938.1
Manganese/iron superoxide dismutase, and Pyridine nucleotide-disulphide oxidoreductase, dimerisation domain: KLV27015.1, KLV23266.1, KLV14497.1, KLV14092.1, KLV13938.1
Translation protein SH3-like domain superfamily, and Ribosome: rplS, rplU, rpmA, rplI, rpsR
Mtb iron assimilation by chelation: KLV26782.1, KLV26783.1, KLV25618.1, KLV25619.1, KLV24757.1, KLV24758.1
Mixed, incl. Aldehyde catabolic process, and Domain of unknown function DUF302: KLV21711.1, KLV21712.1, KLV21713.1, KLV21714.1, KLV21715.1, KLV21716.1
Mixed, incl. Prosthetic group metabolic process, and Thiamine-containing compound metabolic process: KLV28409.1, KLV28020.1, KLV28021.1, thiE, KLV28031.1, KLV28032.1, KLV27481.1, KLV27482.1, KLV27483.1, pdxK, tenA, KLV27678.1, KLV27680.1, KLV27681.1, KLV27682.1, KLV27683.1, KLV27684.1, KLV27685.1, MoaA, NarI, narH, narZ, ModB, ModA, MoaC, KLV26917.1, nirD, KLV26920.1, KLV26921.1, KLV26727.1, KLV26728.1, KLV26431.1, KLV26196.1, MoaA-2, KLV25751.1, moaC, KLV25089.1, KLV25090.1, KLV24209.1, KLV24210.1, KLV22531.1, ModB-2, KLV21567.1, KLV21568.1, KLV21569.1, KLV21570.1, KLV17217.1, thiG, ThiS, KLV17220.1, KLV17221.1
Prosthetic group metabolic process, and Thiamine biosynthetic process: KLV28020.1, KLV28021.1, thiE, KLV28031.1, KLV28032.1, KLV27481.1, KLV27482.1, KLV27483.1, pdxK, tenA, KLV27680.1, KLV27681.1, KLV27682.1, KLV27683.1, KLV27684.1, KLV27685.1, MoaA, ModB, ModA, MoaC, KLV26431.1, KLV26196.1, MoaA-2, KLV25751.1, moaC, KLV22531.1, ModB-2, KLV17217.1, thiG, ThiS, KLV17220.1, KLV17221.1
Prosthetic group metabolic process, and Molybdate ion transport: KLV28031.1, KLV28032.1, KLV27481.1, KLV27482.1, KLV27483.1, KLV27680.1, KLV27681.1, KLV27682.1, KLV27683.1, KLV27684.1, KLV27685.1, MoaA, ModB, ModA, MoaC, KLV26431.1, KLV26196.1, MoaA-2, moaC, KLV22531.1, ModB-2
Prosthetic group metabolic process: KLV27481.1, KLV27482.1, KLV27483.1, KLV27680.1, KLV27681.1, KLV27682.1, KLV27683.1, KLV27684.1, KLV27685.1, MoaA, MoaC, KLV26431.1, KLV26196.1, MoaA-2, moaC
Molybdenum cofactor biosynthesis: MoaA, MoaC, KLV26431.1, KLV26196.1, MoaA-2, moaC
MoaE protein, and ThiS family: KLV27481.1, KLV27482.1, KLV27483.1, KLV27682.1, KLV27683.1, KLV27685.1
Thiamine biosynthetic process: KLV28020.1, KLV28021.1, thiE, pdxK, tenA, KLV25751.1, KLV17217.1, thiG, ThiS, KLV17220.1, KLV17221.1
Thiamine biosynthetic process: KLV28020.1, KLV28021.1, thiE, pdxK, tenA, KLV17221.1
Mixed, incl. Nitrate assimilation, and Response to nitrosative stress: KLV28409.1, KLV27678.1, NarI, narH, narZ, KLV26917.1, nirD, KLV26920.1, KLV26921.1, KLV26727.1, KLV26728.1, KLV25089.1, KLV25090.1, KLV24209.1, KLV24210.1, KLV21567.1, KLV21568.1, KLV21569.1, KLV21570.1
Nitrate assimilation, and Response to nitrosative stress: KLV28409.1, KLV27678.1, NarI, narH, narZ, KLV26917.1, nirD, KLV26920.1, KLV26921.1, KLV26727.1, KLV26728.1, KLV24209.1, KLV24210.1
Nitrate assimilation: KLV27678.1, NarI, narH, narZ, KLV26917.1, nirD
Response to nitrosative stress, and Helix_turn_helix, cAMP Regulatory protein: KLV28409.1, KLV26727.1, KLV26728.1, KLV24209.1, KLV24210.1
Mixed, incl. Iron-sulfur cluster assembly, and Transferase activity, transferring sulphur-containing groups: miaB, KLV28542.1, KLV28543.1, KLV28544.1, KLV27923.1, KLV28081.1, KLV27469.1, mtaB, KLV27330.1, prmA, KLV26738.1, yfkAB, KLV26798.1, KLV26416.1, KLV26417.1, KLV26516.1, KLV26394.1, KLV26300.1, sufB, KLV26324.1, KLV26325.1, sufD, sufC, KLV26198.1, KLV24181.1, KLV23016.1, KLV23017.1, KLV23018.1, KLV22512.1, KLV22361.1, MenC, KLV22373.1, KLV22386.1, KLV22374.1, KLV22375.1, KLV22376.1, mnmA, KLV22378.1, recD2, KLV21924.1, KLV21925.1, KLV21926.1, KLV21927.1, KLV21928.1
Mixed, incl. Iron-sulfur cluster assembly, and Sulfurtransferase activity: KLV28542.1, KLV28543.1, KLV28544.1, KLV28081.1, KLV26416.1, KLV26417.1, KLV26516.1, KLV26394.1, KLV26300.1, sufB, KLV26324.1, KLV26325.1, sufD, sufC, KLV26198.1, KLV22512.1, MenC, KLV22373.1, KLV22386.1, KLV22374.1, KLV22375.1, KLV22376.1, mnmA, KLV22378.1, recD2
Iron-sulfur cluster assembly, and Cysteine desulfurase activity: KLV28081.1, KLV26416.1, KLV26516.1, KLV26394.1, KLV26300.1, sufB, KLV26324.1, KLV26325.1, sufD, sufC, KLV26198.1, KLV22512.1
SUF system FeS cluster assembly, SufBD, and Cysteine desulfurase: sufB, KLV26324.1, KLV26325.1, sufD, sufC
